Phospholipid metabolism in Oryzomicrobium terrae

Class: Lipid metabolism. Proteins placed by automatic annotation (unreviewed entries).

Member: acyl phosphate:glycerol-3-phosphate acyltransferase (EC 2.3.1.275). Genes: plsY (OTERR_26840, A0A5C1EB50)
  an acyl phosphate + sn-glycerol 3-phosphate = a 1-acyl-sn-glycero-3-phosphate + phosphate [RHEA:34075]
Member: phosphate acyltransferase (EC 2.3.1.274). Genes: plsX (OTERR_16720, A0A5C1EA45)
  a fatty acyl-[ACP] + phosphate = an acyl phosphate + holo-[ACP] [RHEA:42292]
